Organism: Glycomyces terrestris. Proteins placed by automatic annotation (unreviewed entries).

Sub-pathway: spermidine from putrescine
Step 1 of 1: spermidine synthase (EC 2.5.1.16). Genes: speE (EIW28_04080, A0A426V524)
  S-adenosyl 3-(methylsulfanyl)propylamine + putrescine = S-methyl-5'-thioadenosine + spermidine + H(+) [RHEA:12721]

Pathway: spermidine biosynthesis (amine and polyamine biosynthesis) in Glycomyces terrestris.
